Organism: Musa acuminata
Source: MapMan bin assignment (PLAZA 5.0)

Regulatory protein (6):
Ma02_g18450, Ma03_g16200, Ma03_g27100, Ma06_g02690, Ma07_g09020, Ma08_g05340

NPR1-interactive transcription factor (7):
Ma03_g26220, Ma09_g14970, Ma11_g23470, Ma08_g22440, Ma02_g00520, Ma10_g05130, Ma08_g05650

Regulatory protein (1):
Ma10_g26050

Regulatory protein (17):
Ma03_g27590, Ma05_g09720, Ma01_g14460, Ma06_g04900, Ma02_g16390, Ma08_g23090, Ma04_g27190, Ma01_g18940, Ma04_g30850, Ma03_g25450, Ma09_g21910, Ma04_g02150, Ma04_g12520, Ma04_g27180, Ma08_g14360, Ma03_g27580, Ma01_g11580

Pipecolic acid metabolism (5):
Ma02_g23690, Ma03_g01890, Ma04_g09550, Ma06_g13220, Ma11_g01480

MapMan bin: External stimuli response > pathogen > defense mechanisms > systemic acquired resistance (SAR)
Identifier: 26.9.3.1
Parent bin: External stimuli response > pathogen > defense mechanisms
Child terms with annotated genes: External stimuli response > pathogen > defense mechanisms > systemic acquired resistance (SAR) > regulatory protein (NPR1) (6); External stimuli response > pathogen > defense mechanisms > systemic acquired resistance (SAR) > NPR1-interactive transcription factor (TGA) (7); External stimuli response > pathogen > defense mechanisms > systemic acquired resistance (SAR) > regulatory protein (SNI1) (1); External stimuli response > pathogen > defense mechanisms > systemic acquired resistance (SAR) > regulatory protein (CBP60/SARD) (17); External stimuli response > pathogen > defense mechanisms > systemic acquired resistance (SAR) > pipecolic acid metabolism (5)
